# Carbapenem biosynthesis - Luteibacter pinisoli
KEGG pathway lpy00332
Organism: Luteibacter pinisoli (Prokaryotes > Bacteria > other Gammaproteobacteria > Luteibacter)
Derived from the reference map by orthology, which does not show that the pathway is active here.
Class: Metabolism > Biosynthesis of other secondary metabolites

[Reactions]
  L-Glutamate => L-Glutamyl 5-phosphate. ATP + L-Glutamate <=> ADP + L-Glutamyl 5-phosphate (R00239, EC 2.7.2.11). Catalysed by glutamate 5-kinase: proB (FIV34_14285).
  L-Glutamyl 5-phosphate => L-Glutamate 5-semialdehyde. L-Glutamate 5-semialdehyde + Orthophosphate + NADP+ <=> L-Glutamyl 5-phosphate + NADPH + H+ (R03313, EC 1.2.1.41). Catalysed by glutamate-5-semialdehyde dehydrogenase: FIV34_14280.
